Pathway: Pentose and glucuronate interconversions - Streptomyces antimycoticus
KEGG pathway sant00040
Organism: Streptomyces antimycoticus (Prokaryotes > Bacteria > Actinomycetota > Streptomyces)
Projected from a reference pathway through KEGG orthologs, so not all of it need apply to this organism.
Only part of this genome's gene assignments is listed here.
Class: Metabolism > Carbohydrate metabolism

## Reactions
UDP-glucose <=> UDP-glucuronate. UDP-glucose + H2O + 2 NAD+ <=> UDP-glucuronate + 2 NADH + 2 H+ (R00286, EC 1.1.1.22). Catalysed by UDPglucose 6-dehydrogenase: QR300_25760, QR300_38135.
Xylitol <=> D-Xylulose. Xylitol + NAD+ <=> D-Xylulose + NADH + H+ (R01896, EC 1.1.1.14). Catalysed by L-iditol 2-dehydrogenase: QR300_04420, QR300_26850, QR300_41895.
D-Xylulose <=> D-Xylulose 5-phosphate. ATP + D-Xylulose <=> ADP + D-Xylulose 5-phosphate (R01639, EC 2.7.1.17). Catalysed by xylulokinase: xylB (QR300_03975), QR300_07315, QR300_29180.
Pectin => Pectate. Pectin + n H2O <=> n Methanol + Pectate (R02362, EC 3.1.1.11). Catalysed by pectinesterase: QR300_03965.
D-Glucose 1-phosphate => UDP-glucose. UTP + D-Glucose 1-phosphate <=> Diphosphate + UDP-glucose (R00289, EC 2.7.7.9). Catalysed by UTP--glucose-1-phosphate uridylyltransferase: galU (QR300_17805).
D-Fructuronate <=> D-Mannonate. D-Mannonate + NAD+ <=> D-Fructuronate + NADH + H+ (R02454, EC 1.1.1.57). Catalysed by fructuronate reductase: QR300_04410.
D-Mannonate <=> 2-Dehydro-3-deoxy-D-gluconate. D-Mannonate <=> 2-Dehydro-3-deoxy-D-gluconate + H2O (R05606, EC 4.2.1.8). Catalysed by mannonate dehydratase: QR300_02795, QR300_04405.
L-Xylulose <=> L-Xylulose 1-phosphate. ATP + L-Xylulose <=> ADP + L-Xylulose 1-phosphate (R01902, EC 2.7.1.5). Catalysed by rhamnulokinase: QR300_07815.
L-Xylulose <=> L-Lyxose (R01906, EC 5.3.1.-). Catalysed by L-rhamnose isomerase / sugar isomerase: rhaI (QR300_07805).
2,5-Dioxopentanoate => 2-Oxoglutarate. 2,5-Dioxopentanoate + NADP+ + H2O <=> 2-Oxoglutarate + NADPH + H+ (R00264, EC 1.2.1.26). Catalysed by 2,5-dioxopentanoate dehydrogenase: QR300_35735.
D-Xylose <=> D-Xylulose (R01432, EC 5.3.1.5). Catalysed by xylose isomerase: xylA (QR300_03970).
Xylitol => D-Xylose. Xylitol + Oxygen <=> D-Xylose + Hydrogen peroxide (R07152, EC 1.1.3.41). Catalysed by alditol oxidase: QR300_06350.
Pectate => 4-(4-Deoxy-alpha-D-gluc-4-enuronosyl)-D-galacturonate. Pectate <=> 4-(4-Deoxy-alpha-D-gluc-4-enuronosyl)-D-galacturonate + Pectate (R02361, EC 4.2.2.2). Catalysed by pectate lyase: QR300_03965, QR300_29650; pectate lyase: QR300_14470.
D-Ribulose 5-phosphate <=> D-Xylulose 5-phosphate (R01529, EC 5.1.3.1). Catalysed by ribulose-phosphate 3-epimerase: rpe (QR300_08470).
D-Ribulose 1-phosphate <=> Glycerone phosphate + Glycolaldehyde (R12696, EC 4.1.2.17). Catalysed by L-fuculose-phosphate aldolase: QR300_32605.
